EMBL GEMs Syntrophomonas wolfei subsp wolfei str Goettingen G311: Nitrogen metabolism
Organism: Syntrophomonas wolfei subsp wolfei str Goettingen G311
4 reactions and 1 gene.
The model file names no subsystems; reactions are grouped by the subsystem or pathway that their identifiers have in BiGG, VMH, KEGG or MetaCyc, so a group may be only a fragment of its pathway.

reaction | equation | compartment | EC | gene rule | PMID
Nitrate reductase (Ubiquinol-8) | Ubiquinol-8 [cytosol] + Nitrate [periplasm] => Ubiquinone-8 [cytosol] + H2O [periplasm] + Nitrite [periplasm] | several | - | - | -
Nitrite Reductase (Menaquinole-8, periplasm) | 3 Menaquinol 8 [cytosol] + 2 H+ [periplasm] + Nitrite [periplasm] => 3 Menaquinone 8 [cytosol] + 2 H2O [periplasm] + Ammonium [periplasm] | several | - | - | -
Nitrite reductase (cytochrome) periplasmic | 8 H+ + Nitrite + 6 Periplasmic cytochromes c type - reduced => 2 H2O + Ammonium + 6 Periplasmic cytochromes c type oxidized | periplasm | - | WP_011640923.1 | -
Nitrate reductase (Menaquinol-8) (periplasm) | Menaquinol 8 [cytosol] + Nitrate [periplasm] => Menaquinone 8 [cytosol] + H2O [periplasm] + Nitrite [periplasm] | several | 1.7.99.4 | - | -